AGORA2 Butyrivibrio fibrisolvens 16 4: Plant polysaccharide degradation
Organism: Butyrivibrio fibrisolvens 16 4
8 reactions and 7 genes.

- Arabinotriose + 2 H2O => 3 L-arabinose in the extracellular space. arabinotriose arabinosidase (EC 3.2.1.55), encoded by 657324.3.peg.1086.
- Arabinoxylan + 53 H2O => 18 L-arabinose + 3 D-Galactose + 3 D-glucose + 30 aldehydo-D-xylose in the extracellular space. Arabinoxylan degradation, gut microbiota specific, no gene assigned.
- 29 H2O + Chicory inulin => 29 D-Fructose + D-glucose in the cytosol. Inulin degradation by beta-2->1-fructanase, no gene assigned.
- H2O + Stachyose <=> D-Galactose + Raffinose in the cytosol. a-galactosidase (stachyose) (EC 3.2.1.22), encoded by 657324.3.peg.1389 or (657324.3.peg.586 and 657324.3.peg.587).
- H2O + Raffinose => D-Galactose + Sucrose in the cytosol. Raffinose galactohydrolase (EC 3.2.1.22), encoded by 657324.3.peg.1389 or (657324.3.peg.586 and 657324.3.peg.587).
- H2O + Sucrose => D-Fructose + D-glucose in the cytosol. sucrose hydrolyzing enzyme (EC 3.2.1.26), encoded by 657324.3.peg.2865.
- H2O + Raffinose => D-Fructose + Melibiose in the cytosol. raffinose hydrolyzing enzyme (EC 3.2.1.26), encoded by 657324.3.peg.1807 or 657324.3.peg.2142.
- H2O + Melibiose => D-Galactose + D-glucose in the cytosol. a-galactosidase (melibiose) (EC 3.2.1.22), encoded by 657324.3.peg.1389 or (657324.3.peg.586 and 657324.3.peg.587).

Genes: 657324.3.peg.1086, 657324.3.peg.1389, 657324.3.peg.586, 657324.3.peg.587, 657324.3.peg.1807, 657324.3.peg.2142, 657324.3.peg.2865